# Bacterial chemotaxis - Ancylobacter sp. TS-1
KEGG pathway anc02030
Organism: Ancylobacter sp. TS-1 (Prokaryotes > Bacteria > Alphaproteobacteria > Ancylobacter)
The steps and any description are KEGG's general ones. This genome's genes are matched to them by orthology.
Class: Cellular Processes > Cell motility

Interactions and regulation (reference wiring, genes placed by orthology):
- Key: -> activation, -| inhibition, => induced expression, =| repressed expression, --- binding, -+- dissociation, ..> indirect effect, -/- lost interaction, ... state change.
- D-Ribose -> GBB76_15950 [rbsB]/GBB76_14450 [rbsB]
- Dipeptide -> GBB76_00885 [dppA]

Genes:
- GBB76_15950: substrate-binding domain-containing protein [K10439]
- GBB76_14450: substrate-binding domain-containing protein [K10439]
- GBB76_00885: ABC transporter substrate-binding protein [K12368]
- GBB76_09235: peptidoglycan -binding protein [K02557]
